A KEGG organism pathway
Organism: Burkholderia semiarida (Prokaryotes > Bacteria > Betaproteobacteria > Burkholderia)
The steps and any description are KEGG's general ones. This genome's genes are matched to them by orthology.
Only part of this genome's gene assignments is listed here.

[Reactions]
D-Xylulose <=> D-Xylulose 5-phosphate. ATP + D-Xylulose <=> ADP + D-Xylulose 5-phosphate (R01639, EC 2.7.1.17). Catalysed by xylulokinase: xylB (R0290_13270), R0290_13350, xylB (R0290_21200).
D-Glucose 1-phosphate => UDP-glucose. UTP + D-Glucose 1-phosphate <=> Diphosphate + UDP-glucose (R00289, EC 2.7.7.9). Catalysed by UTP--glucose-1-phosphate uridylyltransferase: galU (R0290_07025), galU (R0290_24695).
D-Xylose <=> D-Xylulose (R01432, EC 5.3.1.5). Catalysed by xylose isomerase: xylA (R0290_31850).
D-Ribulose 5-phosphate <=> D-Xylulose 5-phosphate (R01529, EC 5.1.3.1). Catalysed by ribulose-phosphate 3-epimerase: rpe (R0290_00125).
D-Arabitol <=> D-Xylulose. D-Arabitol + NAD+ <=> D-Xylulose + NADH + H+ (R05604, EC 1.1.1.11). Catalysed by D-arabinitol 4-dehydrogenase: dalD (R0290_13265).

Name of this pathway: Pentose and glucuronate interconversions - Burkholderia semiarida
KEGG pathway bser00040
Class: Metabolism > Carbohydrate metabolism
